Pathway: Aminoacyl-tRNA biosynthesis - Streptomyces goshikiensis
KEGG pathway sgk00970
Organism: Streptomyces goshikiensis (Prokaryotes > Bacteria > Actinomycetota > Streptomyces)
The steps and any description are KEGG's general ones. This genome's genes are matched to them by orthology.
Class: Genetic Information Processing > Translation

Reactions
  L-Tyrosine => L-Tyrosyl-tRNA(Tyr). ATP + L-Tyrosine + tRNA(Tyr) <=> AMP + Diphosphate + L-Tyrosyl-tRNA(Tyr) (R02918, EC 6.1.1.1). Catalysed by tyrosyl-tRNA synthetase: tyrS (PET44_08070).
  L-Alanine => L-Alanyl-tRNA. ATP + L-Alanine + tRNA(Ala) <=> AMP + Diphosphate + L-Alanyl-tRNA (R03038, EC 6.1.1.7). Catalysed by alanyl-tRNA synthetase: alaS (PET44_06430).
  L-Arginine => L-Arginyl-tRNA(Arg). ATP + L-Arginine + tRNA(Arg) <=> AMP + Diphosphate + L-Arginyl-tRNA(Arg) (R03646, EC 6.1.1.19). Catalysed by arginyl-tRNA synthetase: argS (PET44_18680), PET44_22215.
  L-Asparaginyl-tRNA(Asn) => L-Aspartyl-tRNA(Asn). L-Asparaginyl-tRNA(Asn) + L-Glutamate + Orthophosphate + ADP <=> L-Aspartyl-tRNA(Asn) + L-Glutamine + ATP + H2O (R04212, EC 6.3.5.6). Catalysed by aspartyl-tRNA(Asn)/glutamyl-tRNA(Gln) amidotransferase subunit A: gatA (PET44_22945); aspartyl-tRNA(Asn)/glutamyl-tRNA(Gln) amidotransferase subunit B: gatB (PET44_22955); aspartyl-tRNA(Asn)/glutamyl-tRNA(Gln) amidotransferase subunit C: gatC (PET44_22940).
  L-Cysteine => L-Cysteinyl-tRNA(Cys). ATP + L-Cysteine + tRNA(Cys) <=> AMP + Diphosphate + L-Cysteinyl-tRNA(Cys) (R03650, EC 6.1.1.16). Catalysed by cysteinyl-tRNA synthetase: cysS (PET44_15070).
  Glutaminyl-tRNA => L-Glutamyl-tRNA(Gln). Glutaminyl-tRNA + L-Glutamate + Orthophosphate + ADP <=> L-Glutamyl-tRNA(Gln) + L-Glutamine + ATP + H2O (R03905, EC 6.3.5.7). Catalysed by aspartyl-tRNA(Asn)/glutamyl-tRNA(Gln) amidotransferase subunit A: gatA; aspartyl-tRNA(Asn)/glutamyl-tRNA(Gln) amidotransferase subunit B: gatB; aspartyl-tRNA(Asn)/glutamyl-tRNA(Gln) amidotransferase subunit C: gatC.
  Glycine => Glycyl-tRNA(Gly). ATP + Glycine + tRNA(Gly) <=> AMP + Diphosphate + Glycyl-tRNA(Gly) (R03654, EC 6.1.1.14). Catalysed by glycyl-tRNA synthetase: PET44_11045.
  L-Histidine => L-Histidyl-tRNA(His). ATP + L-Histidine + tRNA(His) <=> AMP + Diphosphate + L-Histidyl-tRNA(His) (R03655, EC 6.1.1.21). Catalysed by histidyl-tRNA synthetase: hisS (PET44_33455), hisS (PET44_06475), PET44_33375.
  L-Isoleucine => L-Isoleucyl-tRNA(Ile). ATP + L-Isoleucine + tRNA(Ile) <=> AMP + Diphosphate + L-Isoleucyl-tRNA(Ile) (R03656, EC 6.1.1.5). Catalysed by isoleucyl-tRNA synthetase: ileS (PET44_09245).
  L-Leucine => L-Leucyl-tRNA. ATP + L-Leucine + tRNA(Leu) <=> AMP + Diphosphate + L-Leucyl-tRNA (R03657, EC 6.1.1.4). Catalysed by leucyl-tRNA synthetase: leuS (PET44_11270).
  L-Lysine => L-Lysyl-tRNA. ATP + L-Lysine + tRNA(Lys) <=> AMP + Diphosphate + L-Lysyl-tRNA (R03658, EC 6.1.1.6). Catalysed by lysyl-tRNA synthetase, class I: lysS (PET44_18685); lysyl-tRNA synthetase, class II: PET44_18195, lysX (PET44_27975), PET44_09735.
  L-Methionine => L-Methionyl-tRNA. ATP + L-Methionine + tRNA(Met) <=> AMP + Diphosphate + L-Methionyl-tRNA (R03659, EC 6.1.1.10). Catalysed by methionyl-tRNA synthetase: metG (PET44_26350).
  L-Methionyl-tRNA + 10-Formyltetrahydrofolate <=> Tetrahydrofolate + N-Formylmethionyl-tRNA (R03940, EC 2.1.2.9). Catalysed by methionyl-tRNA formyltransferase: fmt (PET44_06285).
  L-Phenylalanine => L-Phenylalanyl-tRNA(Phe). ATP + L-Phenylalanine + tRNA(Phe) <=> AMP + Diphosphate + L-Phenylalanyl-tRNA(Phe) (R03660, EC 6.1.1.20). Catalysed by phenylalanyl-tRNA synthetase alpha chain: pheS (PET44_06945); phenylalanyl-tRNA synthetase beta chain: pheT (PET44_06940).
  L-Proline => L-Prolyl-tRNA(Pro). ATP + L-Proline + tRNA(Pro) <=> AMP + Diphosphate + L-Prolyl-tRNA(Pro) (R03661, EC 6.1.1.15). Catalysed by prolyl-tRNA synthetase: proS (PET44_23515), PET44_23830.
  L-Serine => L-Seryl-tRNA(Ser). ATP + L-Serine + tRNA(Ser) <=> AMP + Diphosphate + L-Seryl-tRNA(Ser) (R03662, EC 6.1.1.11). Catalysed by seryl-tRNA synthetase: serS (PET44_16180), serS (PET44_18010).
  L-Threonine => L-Threonyl-tRNA(Thr). ATP + L-Threonine + tRNA(Thr) <=> AMP + Diphosphate + L-Threonyl-tRNA(Thr) (R03663, EC 6.1.1.3). Catalysed by threonyl-tRNA synthetase: thrS (PET44_06590).
  L-Tryptophan => L-Tryptophanyl-tRNA(Trp). ATP + L-Tryptophan + tRNA(Trp) <=> AMP + Diphosphate + L-Tryptophanyl-tRNA(Trp) (R03664, EC 6.1.1.2). Catalysed by tryptophanyl-tRNA synthetase: trpS (PET44_18540), trpS (PET44_20040).
  L-Valine => L-Valyl-tRNA(Val). ATP + L-Valine + tRNA(Val) <=> AMP + Diphosphate + L-Valyl-tRNA(Val) (R03665, EC 6.1.1.9). Catalysed by valyl-tRNA synthetase: PET44_11480.
  L-Aspartate => L-Aspartyl-tRNA(Asp). tRNA(Asp) + L-Aspartate + ATP <=> L-Aspartyl-tRNA(Asp) + Diphosphate + AMP (R05577, EC 6.1.1.12). Catalysed by aspartyl-tRNA synthetase: aspS (PET44_17010).
  L-Glutamate => L-Glutamyl-tRNA(Glu). tRNA(Glu) + L-Glutamate + ATP <=> L-Glutamyl-tRNA(Glu) + Diphosphate + AMP (R05578, EC 6.1.1.17). Catalysed by glutamyl-tRNA synthetase: gltX (PET44_23245).
  L-Serine => L-Seryl-tRNA(Sec). ATP + L-Serine + tRNA(Sec) <=> AMP + Diphosphate + L-Seryl-tRNA(Sec) (R08218, EC 6.1.1.11). Catalysed by seryl-tRNA synthetase: serS.
